Organism: Calamus simplicifolius
Source: MapMan bin assignment (PLAZA 5.0)

Genes assigned to this bin (1):
- CALSI_Maker00001625

MapMan bin: RNA processing > pre-mRNA splicing > U12-type-intron-specific minor spliceosome > U11/U12 small nuclear ribonucleoprotein particle (snRNP) > protein factor (U11/U12-20K)
Identifier: 16.2.4.2.1
Parent bin: RNA processing > pre-mRNA splicing > U12-type-intron-specific minor spliceosome > U11/U12 small nuclear ribonucleoprotein particle (snRNP)
